Pathway: Glycine, serine and threonine metabolism - Aeromicrobium chenweiae
KEGG pathway aez00260
Organism: Aeromicrobium chenweiae (Prokaryotes > Bacteria > Actinomycetota > Aeromicrobium)
Derived from the reference map by orthology, which does not show that the pathway is active here.
Class: Metabolism > Amino acid metabolism

[Threonine biosynthesis, aspartate => homoserine => threonine (module M00018, complete in this genome)]
(1) L-Aspartate => 4-Phospho-L-aspartate. ATP + L-Aspartate <=> ADP + 4-Phospho-L-aspartate (R00480, EC 2.7.2.4). Catalysed by aspartate kinase: C3E78_01315.
(2) 4-Phospho-L-aspartate => L-Aspartate 4-semialdehyde. L-Aspartate 4-semialdehyde + Orthophosphate + NADP+ <=> 4-Phospho-L-aspartate + NADPH + H+ (R02291, EC 1.2.1.11). Catalysed by aspartate-semialdehyde dehydrogenase: C3E78_01320.
(3) L-Aspartate 4-semialdehyde <=> L-Homoserine. L-Homoserine + NAD+ <=> L-Aspartate 4-semialdehyde + NADH + H+ (R01773, EC 1.1.1.3). Catalysed by homoserine dehydrogenase: C3E78_12520. Alternatively: L-Homoserine + NADP+ <=> L-Aspartate 4-semialdehyde + NADPH + H+ (R01775, EC 1.1.1.3). Catalysed by homoserine dehydrogenase: C3E78_12520.
(4) L-Homoserine => O-Phospho-L-homoserine. ATP + L-Homoserine <=> ADP + O-Phospho-L-homoserine (R01771, EC 2.7.1.39). Catalysed by homoserine kinase: C3E78_12510.
(5) O-Phospho-L-homoserine => L-Threonine. O-Phospho-L-homoserine + H2O <=> L-Threonine + Orthophosphate (R01466, EC 4.2.3.1). Catalysed by threonine synthase: C3E78_00610, C3E78_03220, C3E78_12515.

[Serine biosynthesis, glycerate-3P => serine (module M00020, complete in this genome)]
(1) 3-Phospho-D-glycerate <=> 3-Phosphonooxypyruvate. 3-Phospho-D-glycerate + NAD+ <=> 3-Phosphonooxypyruvate + NADH + H+ (R01513, EC 1.1.1.95). Catalysed by D-3-phosphoglycerate dehydrogenase / 2-oxoglutarate reductase: C3E78_17770.
(2) 3-Phosphonooxypyruvate <=> O-Phospho-L-serine. O-Phospho-L-serine + 2-Oxoglutarate <=> 3-Phosphonooxypyruvate + L-Glutamate (R04173, EC 2.6.1.52). Catalysed by phosphoserine aminotransferase: C3E78_03415.
(3) O-Phospho-L-serine => L-Serine. O-Phospho-L-serine + H2O <=> L-Serine + Orthophosphate (R00582, EC 3.1.3.3). Catalysed by phosphoserine phosphatase: serB (C3E78_08455).

[Betaine biosynthesis, choline => betaine (module M00555, complete in this genome)]
(1) Choline => Betaine aldehyde. Choline + Acceptor <=> Betaine aldehyde + Reduced acceptor (R01025, EC 1.1.99.1). Catalysed by choline dehydrogenase: betA (C3E78_04130).
(2) Betaine aldehyde => Betaine. Betaine aldehyde + NAD+ + H2O <=> Betaine + NADH + 2 H+ (R02565, EC 1.2.1.8). Catalysed by betaine-aldehyde dehydrogenase: C3E78_04135, C3E78_04520. Alternatively: Betaine aldehyde + NADP+ + H2O <=> Betaine + NADPH + 2 H+ (R02566, EC 1.2.1.8). Catalysed by betaine-aldehyde dehydrogenase: C3E78_04135, C3E78_04520.

[Glycine cleavage system (module M00621, complete in this genome)]
(1) Glycine + Lipoylprotein <=> [Protein]-S8-aminomethyldihydrolipoyllysine + CO2 (R03425, EC 1.4.4.2). Catalysed by glycine cleavage system P protein (glycine dehydrogenase): gcvP (C3E78_09650).
(2) [Protein]-S8-aminomethyldihydrolipoyllysine + Tetrahydrofolate <=> Dihydrolipoylprotein + 5,10-Methylenetetrahydrofolate + Ammonia (R04125, EC 2.1.2.10). Catalysed by glycine cleavage system T protein (aminomethyltransferase): gcvT (C3E78_06900).
(3) Dihydrolipoylprotein => Lipoylprotein. Dihydrolipoylprotein + NAD+ <=> Lipoylprotein + NADH + H+ (R03815, EC 1.8.1.4). Catalysed by dihydrolipoyl dehydrogenase: lpdA (C3E78_06880).
(4) From the substrate of step 2: Glycine + Tetrahydrofolate => Ammonia + 5,10-Methylenetetrahydrofolate. Glycine + Tetrahydrofolate + NAD+ <=> 5,10-Methylenetetrahydrofolate + Ammonia + CO2 + NADH + H+ (R01221, EC 1.4.1.27). Catalysed by glycine cleavage system P protein (glycine dehydrogenase): gcvP; dihydrolipoyl dehydrogenase: lpdA; glycine cleavage system T protein (aminomethyltransferase): gcvT; glycine cleavage system H protein: gcvH (C3E78_09675).

[Further reactions]
  Glycine <=> L-Serine. 5,10-Methylenetetrahydrofolate + Glycine + H2O <=> Tetrahydrofolate + L-Serine (R00945, EC 2.1.2.1). Catalysed by glycine hydroxymethyltransferase: C3E78_00125.
  L-Serine => Pyruvate. L-Serine <=> Pyruvate + Ammonia (R00220, EC 4.3.1.19). Catalysed by threonine dehydratase: C3E78_08860, C3E78_13320, C3E78_13510.
  L-Serine + L-Homocysteine => L-Cystathionine. L-Serine + L-Homocysteine <=> L-Cystathionine + H2O (R01290, EC 4.2.1.22). Catalysed by cystathionine beta-synthase: C3E78_10715.
  Aminoacetone => Methylglyoxal. Aminoacetone + H2O + Oxygen <=> Methylglyoxal + Ammonia + Hydrogen peroxide (R02529, EC 1.4.3.21). Catalysed by primary-amine oxidase: tynA (C3E78_16630), tynA (C3E78_16735).
  L-Threonine => 2-Oxobutanoate. L-Threonine <=> 2-Oxobutanoate + Ammonia (R00996, EC 4.3.1.19). Catalysed by threonine dehydratase: C3E78_08860, C3E78_13320, C3E78_13510.
  L-Serine => L-Cysteine. L-Serine + Hydrogen sulfide <=> L-Cysteine + H2O (R00891, EC 4.2.1.22). Catalysed by cystathionine beta-synthase: C3E78_10715.
  L-Serine => L-Tryptophan. L-Serine + Indoleglycerol phosphate <=> L-Tryptophan + D-Glyceraldehyde 3-phosphate + H2O (R02722, EC 4.2.1.20). Catalysed by tryptophan synthase alpha chain: C3E78_07340; tryptophan synthase beta chain: trpB (C3E78_07335).
  D-Glycerate => 2-Phospho-D-glycerate. D-Glycerate + ATP <=> 2-Phospho-D-glycerate + ADP (R08572, EC 2.7.1.165). Catalysed by glycerate 2-kinase: C3E78_06935.
  2-Phospho-D-glycerate <=> 3-Phospho-D-glycerate (R01518, EC 5.4.2.11). Catalysed by 2,3-bisphosphoglycerate-dependent phosphoglycerate mutase: C3E78_02790.

[Modules complete in this genome]
  Serine biosynthesis, glycerate-3P => serine (M00020)
  Threonine biosynthesis, aspartate => homoserine => threonine (M00018)
  Betaine biosynthesis, choline => betaine (M00555)
  Glycine cleavage system (M00621)
